# Proteasome - Chrysoperla carnea
KEGG pathway ccrn03050
Organism: Chrysoperla carnea (Eukaryotes > Animals > Insects > other Insecta)
Projected from a reference pathway through KEGG orthologs, so not all of it need apply to this organism.
Class: Genetic Information Processing > Folding, sorting and degradation

[Genes]
- Prosalpha6 (123296833): proteasome subunit alpha type-1 [K02725; EC 3.4.25.1]
- Prosalpha2 (123298531): proteasome subunit alpha type-2 [K02726; EC 3.4.25.1]
- Prosalpha7 (123292244): proteasome subunit alpha type-3 [K02727; EC 3.4.25.1]
- Prosalpha3 (123300157): proteasome subunit alpha type-4 [K02728; EC 3.4.25.1]
- Prosalpha5 (123297990): proteasome subunit alpha type-5 [K02729; EC 3.4.25.1]
- 123292245: proteasome subunit alpha type-6-like [K02730; EC 3.4.25.1]
- Prosalpha4 (123305855): proteasome subunit alpha type-7-1 [K02731; EC 3.4.25.1]
- Prosbeta6 (123295348): proteasome subunit beta type-1 [K02732; EC 3.4.25.1]
- 123290849: proteasome subunit beta type-3-like [K02735; EC 3.4.25.1]
- Prosbeta3 (123302395): proteasome subunit beta type-3 [K02735; EC 3.4.25.1]
- Prosbeta7 (123299704): proteasome subunit beta type-4 [K02736; EC 3.4.25.1]
- 123293431: proteasome subunit beta type-5-like [K02737; EC 3.4.25.1]
- Prosbeta1 (123291088): proteasome subunit beta type-6 [K02738; EC 3.4.25.1]
- Prosbeta2 (123306109): proteasome subunit beta type-7 [K02739; EC 3.4.25.1]
- 123302456: 26S proteasome non-ATPase regulatory subunit 2-like [K03028]
- Rpn10 (123301542): 26S proteasome regulatory subunit N10 [K03029]
- Rpn11 (123301594): 26S proteasome regulatory subunit N11 [K03030]
- 123294517: 26S proteasome regulatory subunit N12 [K03031]
- Rpn2 (123300882): 26S proteasome regulatory subunit N2 [K03032]
- Rpn3 (123300065): 26S proteasome regulatory subunit N3 [K03033]
- Rpn5 (123294748): 26S proteasome regulatory subunit N5 [K03035]
- Rpn6 (123294832): 26S proteasome regulatory subunit N6 [K03036]
- Rpn7 (123302763): 26S proteasome non-ATPase regulatory subunit 6 [K03037]
- Rpn8 (123291071): 26S proteasome regulatory subunit N8 [K03038]
- Rpn9 (123300127): 26S proteasome regulatory subunit N9 [K03039]
- Rpt1 (123300995): 26S proteasome regulatory subunit T1 [K03061]
- Rpt2 (123292339): 26S proteasome regulatory subunit T2 [K03062]
- 123293626: 26S proteasome regulatory subunit T3 [K03063]
- Rpt4 (123291813): 26S proteasome regulatory subunit T4 [K03064]
- Rpt5 (123291712): 26S proteasome regulatory subunit T5 [K03065]
- 123294856: 26S proteasome regulatory subunit T6 [K03066]
- 123299579: 26S proteasome regulatory subunit N13 [K06691]
- 123293342: 26S proteasome regulatory subunit N4 [K06693]
- REG (123295285): proteasome activator subunit 3 (PA28 gamma) [K06698]
- 123294179: proteasome activator subunit 4 [K06699]
- PI31 (123301725): proteasome inhibitor subunit 1 (PI31) [K06700]
- Sem1 (123298253): 26S proteasome complex subunit SEM1 [K10881]
- Pomp (123299113): proteasome maturation protein [K11599]
